Organism: Aurantiacibacter spongiae. Proteins placed by automatic annotation (unreviewed entries).

Sub-pathway: succinyl-CoA from propanoyl-CoA
Step 1 of 3: propionyl-CoA carboxylase (EC 6.4.1.3). Genes: EG799_12940 (A0A3N5D0A7)
  propanoyl-CoA + hydrogencarbonate + ATP = (S)-methylmalonyl-CoA + ADP + phosphate + H(+) [RHEA:23720]

Pathway: propanoyl-CoA degradation (metabolic intermediate metabolism) in Aurantiacibacter spongiae.
